Fatty acid beta-oxidation in Puccinia striiformis f. sp. tritici PST-78

Class: Lipid metabolism. Proteins placed by automatic annotation (unreviewed entries).

Other members. Genes: PSTG_17058 (A0A0L0URY5), PSTG_04867 (A0A0L0VRZ7)
